# Ascorbate and aldarate metabolism - Nymphalis io (European peacock)
KEGG pathway niq00053
Organism: Nymphalis io (European peacock) (Eukaryotes > Animals > Insects > Lepidoptera)
Derived from the reference map by orthology, which does not show that the pathway is active here.
Only part of this genome's gene assignments is listed here.
Class: Metabolism > Carbohydrate metabolism

Ascorbate biosynthesis, animals, glucose-1P => ascorbate (module M00129, partly present)
1) D-Glucose 1-phosphate => UDP-glucose. UTP + D-Glucose 1-phosphate <=> Diphosphate + UDP-glucose (R00289, EC 2.7.7.9). Catalysed by UTP--glucose-1-phosphate uridylyltransferase: UGP (126776271).
2) UDP-glucose => UDP-glucuronate. UDP-glucose + H2O + 2 NAD+ <=> UDP-glucuronate + 2 NADH + 2 H+ (R00286, EC 1.1.1.22). Catalysed by UDPglucose 6-dehydrogenase: sgl (126779532).
3) UDP-glucuronate <=> beta-D-Glucuronoside. UDP-glucuronate + ROH <=> UDP + beta-D-Glucuronoside (R01383, EC 2.4.1.17). Catalysed by glucuronosyltransferase: UGT44A1 (126769667), 126769674, 126769739, Ugt2 (126775796), UGT47A1 (126775971), 126777523, 126779518, 126779523.
4) beta-D-Glucuronoside => D-Glucuronate. H2O + beta-D-Glucuronoside <=> D-Glucuronate + Alcohol (R01478, EC 3.2.1.31). Catalysed by beta-glucuronidase: 126773620.
5) D-Glucuronate <=> L-Gulonate. L-Gulonate + NADP+ <=> D-Glucuronate + NADPH + H+ (R01481, EC 1.1.1.2). Catalysed by alcohol dehydrogenase (NADP+): 126775994, 126776006.
6) L-Gulonate <=> L-Gulono-1,4-lactone. L-Gulono-1,4-lactone + H2O <=> L-Gulonate (R02933, EC 3.1.1.17). Catalysed by gluconolactonase: 126776256.
7) L-Gulono-1,4-lactone => Ascorbate. Reaction R03184 then R00647 or R10053.

Further reactions
myo-Inositol => D-Glucuronate. myo-Inositol + Oxygen <=> D-Glucuronate + H2O (R01184, EC 1.13.99.1). Catalysed by inositol oxygenase: 126775468, 126775469.
UDP-glucuronate => D-Glucuronate. UDP-glucuronate + H2O <=> UDP + D-Glucuronate (R08615, EC 2.4.1.17). Catalysed by glucuronosyltransferase: UGT44A1, 126769674, 126769739, Ugt2, UGT47A1, 126777523, 126779518, 126779523.
D-Glucuronolactone <=> D-Glucarate. D-Glucuronolactone + NAD+ + 2 H2O <=> D-Glucarate + NADH + H+ (R02957, EC 1.2.1.3). Catalysed by aldehyde dehydrogenase (NAD+): 126771298, 126771299, 126771300, Aldh (126773239); aldehyde dehydrogenase family 7 member A1: Aldh7A1 (126770268).
2,5-Dioxopentanoate <=> 2-Oxoglutarate. 2,5-Dioxopentanoate + NADP+ + H2O <=> 2-Oxoglutarate + NADPH + H+ (R00264, EC 1.2.1.3). Catalysed by aldehyde dehydrogenase (NAD+): 126771298, 126771299, 126771300, Aldh.
